Taurine and hypotaurine metabolism - Brassica oleracea (wild cabbage)
KEGG pathway boe00430
Organism: Brassica oleracea (wild cabbage) (Eukaryotes > Plants > Eudicots > Mustard family)
Derived from the reference map by orthology, which does not show that the pathway is active here.
Class: Metabolism > Metabolism of other amino acids

[Reactions]
  L-Cysteate => Taurine. L-Cysteate <=> Taurine + CO2 (R01682, EC 4.1.1.15). Catalysed by glutamate decarboxylase: 106295882, 106293289, 106300456, 106324956, 106329129, 106316688, 106325355, 106313481, 106333430.
  Taurine => 5-L-Glutamyl-taurine. (5-L-Glutamyl)-peptide + Taurine <=> Peptide + 5-L-Glutamyl-taurine (R01687, EC 2.3.2.2). Catalysed by gamma-glutamyltranspeptidase / glutathione hydrolase / leukotriene-C4 hydrolase: 106305135, 106305153, 106333973, 106299466, 106306240, 106315350, 106315365, 106303425, 106319304, 106306744.
  3-Sulfino-L-alanine => Hypotaurine. 3-Sulfino-L-alanine <=> Hypotaurine + CO2 (R02466, EC 4.1.1.15). Catalysed by glutamate decarboxylase: 106295882, 106293289, 106300456, 106324956, 106329129, 106316688, 106325355, 106313481, 106333430.
  Hypotaurine => Taurine. Hypotaurine + NADPH + H+ + Oxygen <=> Taurine + NADP+ + H2O (R12959, EC 1.8.1.-). Catalysed by dimethylaniline monooxygenase (N-oxide forming) / hypotaurine monooxygenase: 106311141, 106293980.

[Compounds on the reference map, across all species]
Pyruvate; Acetyl-CoA; L-Glutamate; 2-Oxoglutarate; Acetate; L-Alanine; Acetaldehyde; Sulfite; L-Cysteine; Acetyl phosphate; Taurine; L-Cysteate; Hypotaurine; Sulfoacetaldehyde; 3-Sulfino-L-alanine; Cysteamine; Taurocyamine; N-Phosphotaurocyamine; Taurocholate; 2-Hydroxyethanesulfonate; 5-L-Glutamyl-taurine; Aminoacetaldehyde; Sulfoacetate; Sulfoacetyl-CoA

[Related pathways]
  Cysteine and methionine metabolism; Cyanoamino acid metabolism; Glutathione metabolism; Pyruvate metabolism; Sulfur metabolism
